Organism: Halovulum marinum. Proteins placed by automatic annotation (unreviewed entries).

Sub-pathway: CO(2) and NH(3) from urea (urease route)
Step 1 of 1: urease (EC 3.5.1.5). Genes: ureC (GE300_11200, A0A6L5Z0V8), ureA (GE300_11170, A0A6L5Z2A8), ureB (GE300_11180, A0A6L5Z2D9)
  urea + 2 H2O + H(+) = hydrogencarbonate + 2 NH4(+) [RHEA:20557]

Pathway: urea degradation (nitrogen metabolism) in Halovulum marinum.
